Pathway: Ubiquinone and other terpenoid-quinone biosynthesis - Salinispira pacifica
KEGG pathway slr00130
Organism: Salinispira pacifica (Prokaryotes > Bacteria > Spirochaetota > Salinispira)
Derived from the reference map by orthology, which does not show that the pathway is active here.
Class: Metabolism > Metabolism of cofactors and vitamins

[Reactions]
* 1,4-Dihydroxy-2-naphthoyl-CoA => 1,4-Dihydroxy-2-naphthoate. 1,4-Dihydroxy-2-naphthoyl-CoA + H2O <=> 1,4-Dihydroxy-2-naphthoate + CoA (R07262, EC 3.1.2.28). Catalysed by 1,4-dihydroxy-2-naphthoyl-CoA hydrolase: L21SP2_1502.
* 1,4-Dihydroxy-2-naphthoate + all-trans-Polyprenyl diphosphate => Demethylmenaquinol. all-trans-Polyprenyl diphosphate + 1,4-Dihydroxy-2-naphthoate <=> Demethylmenaquinol + Diphosphate + CO2 (R10757, EC 2.5.1.74). Catalysed by 1,4-dihydroxy-2-naphthoate polyprenyltransferase: L21SP2_3060.
* Phylloquinone => Phylloquinol. Phylloquinone + NADH + H+ <=> Phylloquinol + NAD+ (R03816, EC 1.6.5.2). Catalysed by NAD(P)H dehydrogenase (quinone): L21SP2_0859; NAD(P)H dehydrogenase (quinone): L21SP2_0471.
* Menaquinone => Menaquinol. Menaquinone + H+ + NADH <=> Menaquinol + NAD+ (R02964, EC 1.6.5.2). Catalysed by NAD(P)H dehydrogenase (quinone): L21SP2_0859; NAD(P)H dehydrogenase (quinone): L21SP2_0471.
